One subsystem of EMBL GEMs Demequina lutea NBRC 106155, a genome-scale metabolic model of Demequina lutea NBRC 106155: 16 reactions and 24 genes.
The model file names no subsystems; reactions are grouped by the subsystem or pathway that their identifiers have in BiGG, VMH, KEGG or MetaCyc, so a group may be only a fragment of its pathway.

reaction | equation | compartment | EC | gene rule | PMID
Enolase | D-Glycerate 2-phosphate <-> H2O + Phosphoenolpyruvate | cytosol | 4.2.1.11 | WP_062074163.1 or WP_062075190.1 | -
Pyruvate kinase | ADP + H+ + Phosphoenolpyruvate -> ATP + Pyruvate | cytosol | 2.7.1.40 | WP_062075358.1 | -
L-lactate dehydrogenase | L-Lactate + NAD+ <-> H+ + NADH + Pyruvate | cytosol | 1.1.1.27 | WP_062074530.1 | -
Pyruvate-ferredoxin oxidoreductase | CoA + Pyruvate + 2 Oxidized ferredoxin -> Acetyl-CoA + CO2 + H+ + 2 Reduced ferredoxin | cytosol | 1.2.7.1, 1.2.7.11 | WP_062075976.1 | -
Fructose-bisphosphate aldolase | D-Fructose 1,6-bisphosphate <-> Dihydroxyacetone phosphate + Glyceraldehyde 3-phosphate | cytosol | 4.1.2.13 | WP_062074388.1 or WP_062074897.1 | -
Fructose-bisphosphatase | D-Fructose 1,6-bisphosphate + H2O -> D-Fructose 6-phosphate + Phosphate | cytosol | 3.1.3.11 | WP_062076102.1 | -
Glucose-6-phosphate isomerase | D-Glucose 6-phosphate <-> D-Fructose 6-phosphate | cytosol | 5.3.1.9 | WP_062076072.1 | -
Glycine-cleavage complex | NAD+ + Dihydrolipolprotein -> H+ + NADH + Lipoylprotein | cytosol | 1.8.1.4 | WP_062075000.1 or WP_062075948.1 | -
PEPCK re | GTP + Oxaloacetate -> CO2 + GDP + Phosphoenolpyruvate | cytosol | 4.1.1.32 | WP_062074705.1 | -
Phosphoglycerate mutase | D-Glycerate 2-phosphate <-> 3-Phospho-D-glycerate | cytosol | 5.4.2.12 | WP_062074223.1 or WP_062075935.1 or WP_062076169.1 or WP_083971979.1 | -
Glucose-6-phosphate phosphatase | D-Glucose 6-phosphate + H2O -> D-Glucose + Phosphate | cytosol | 3.1.3.9 | WP_062074922.1 | -
Hexokinase (D-glucose:ATP) | ATP + D-Glucose -> ADP + D-Glucose 6-phosphate + H+ | cytosol | 2.7.1.2 | WP_062074344.1 or WP_062074397.1 or WP_062075031.1 or WP_062075832.1 | -
1,4-alpha-glucan branching enzyme (glycogen -> bglycogen) | Glycogen -> Branching glycogen | cytosol | 2.4.1.18 | WP_062074017.1 | -
Glycogen phosphorylase | Branching glycogen + Phosphate -> D-Glucose 1-phosphate | cytosol | 2.4.1.1 | WP_062074971.1 | -
Glycogen debranching enzyme (bglycogen -> glycogen) | Branching glycogen -> Glycogen | cytosol | 2.4.1.18 | WP_062074015.1 | -
Glycogen phosphorylase | Glycogen + Phosphate -> D-Glucose 1-phosphate | cytosol | - | WP_062074017.1 or WP_062074971.1 | -

Genes: WP_062074163.1, WP_062075190.1, WP_062074388.1, WP_062074897.1, WP_062076102.1, WP_062074922.1, WP_062075000.1, WP_062075948.1, WP_062074017.1, WP_062074971.1, WP_062074015.1, WP_062074344.1, WP_062074397.1, WP_062075031.1, WP_062075832.1, WP_062074530.1, WP_062074705.1, WP_062076072.1, WP_062074223.1, WP_062075935.1, WP_062076169.1, WP_083971979.1, WP_062075976.1, WP_062075358.1

Subsystem: Glycolysis / Gluconeogenesis